alanine biosynthesis III

Organism: Populus trichocarpa
Source: PoplarCyc Gramene table (computationally predicted pathway/genome database)

Reactions in order:
1. L-cysteine + an [L-cysteine desulfurase]-L-cysteine <=> L-alanine + an [L-cysteine desulfurase]-S-sulfanyl-L-cysteine (EC 2.8.1.7; RXN0-308)
   enzyme: cysteine desulfurase, encoded by GDPS-47188, GDPS-49084, GDPS-50183

Genes (3): GDPS-47188, GDPS-49084, GDPS-50183

Identifier: PWY0-1021
Pathway class: L-alanine Biosynthesis
Evidence in the reference record: experimental

Summary (from the reference record of this pathway):
General background: The formation of alanine, one of the most abundant amino acids in plants can be synthesized in plants via two pathways; the formation of alanine from pyruvate (see alanine biosynthesis II) and the usage of L-cysteine as a substrate to produce L-alanine and elemental sulfur (this pathway). The enzyme catalyzing the latter, i.e. cysteine desulfurases are essential enzymes which have been found to be required in all living organisms for the synthesis of iron-sulfur (Fe-S) clusters (for review see [PMID 15951221]). Beside the formation of those Fe-S clusters the cysteine desulfurases are involved in a number of more unspecific functions through their sulfur transferase activity. Most notably is their involvement in the PWY-5354-ARA and superpathway of thiamine diphosphate biosynthesis I which constitute cofactors essential for numerous reactions in plants (e.g. [PMID 11578927] as well as their participation in photosynthetic processes About the pathway: Arabidopsis thaliana contains two cysteine desulfurases located in mitochondria and chloroplasts. The plastidic cysteine desulfurase, i.e. NFS2 (AT1G08490) has been investigated in some detail revealing the involvement of the enzyme in Fe-S cluster biosynthesis and/or Selenium metabolism [PMID 12033984] [PMID 12427997]. The mitochondrial form of cysteine desulfurase, i.e. NFS1 (AT5G65720) has been discussed as a proof for the existence of a conserved Fe/S-cluster biosynthesis in mitochondria which is probably linked to intracellular iron homeostasis [PMID 11158531]. Proteins involved in the sulfur (SUF) protein-mediated Fe-S cluster biogenesis such as AtSufE have been shown to induce both the mitochondrial and the plastidic form of cysteine desulfursase [PMID 16437155]. Silencing of the plastidic cysteine desulfurase did not influence the mitochondrial form corroborating the finding that mitochondria and chloroplasts have separate, crucial cysteine desulfurases and Fe-S cluster assembly mechanisms [PMID 17372218].
